# Riboflavin metabolism - Qipengyuania flava
KEGG pathway efv00740
Organism: Qipengyuania flava (Prokaryotes > Bacteria > Alphaproteobacteria > Qipengyuania)
The steps and any description are KEGG's general ones. This genome's genes are matched to them by orthology.
Class: Metabolism > Metabolism of cofactors and vitamins

## Riboflavin biosynthesis, plants and bacteria, GTP => riboflavin/FMN/FAD (module M00125, partly present)
1. GTP => 2,5-Diamino-6-(5-phospho-D-ribosylamino)pyrimidin-4(3H)-one. GTP + 4 H2O <=> Formate + 2,5-Diamino-6-(5-phospho-D-ribosylamino)pyrimidin-4(3H)-one + 2 Orthophosphate (R00425, EC 3.5.4.25). Catalysed by GTP cyclohydrolase II: ribA (CHH26_00180); 3,4-dihydroxy 2-butanone 4-phosphate synthase / GTP cyclohydrolase II: ribB (CHH26_08645).
2. 2,5-Diamino-6-(5-phospho-D-ribosylamino)pyrimidin-4(3H)-one => 5-Amino-6-(5'-phosphoribosylamino)uracil. 2,5-Diamino-6-(5-phospho-D-ribosylamino)pyrimidin-4(3H)-one + H2O <=> 5-Amino-6-(5'-phosphoribosylamino)uracil + Ammonia (R03459, EC 3.5.4.26). Catalysed by diaminohydroxyphosphoribosylaminopyrimidine deaminase / 5-amino-6-(5-phosphoribosylamino)uracil reductase: ribD (CHH26_04340).
3. 5-Amino-6-(5'-phosphoribosylamino)uracil => 5-Amino-6-(5'-phospho-D-ribitylamino)uracil. 5-Amino-6-(5'-phospho-D-ribitylamino)uracil + NADP+ <=> 5-Amino-6-(5'-phosphoribosylamino)uracil + NADPH + H+ (R03458, EC 1.1.1.193). Catalysed by diaminohydroxyphosphoribosylaminopyrimidine deaminase / 5-amino-6-(5-phosphoribosylamino)uracil reductase: ribD.
4. 5-Amino-6-(5'-phospho-D-ribitylamino)uracil => 5-Amino-6-(1-D-ribitylamino)uracil. Reaction R07280. No gene is listed for this step.
5. New starting compound: D-Ribulose 5-phosphate => L-3,4-Dihydroxybutan-2-one 4-phosphate. D-Ribulose 5-phosphate <=> L-3,4-Dihydroxybutan-2-one 4-phosphate + Formate (R07281, EC 4.1.99.12). Catalysed by 3,4-dihydroxy 2-butanone 4-phosphate synthase / GTP cyclohydrolase II: ribB.
6. 5-Amino-6-(1-D-ribitylamino)uracil + L-3,4-Dihydroxybutan-2-one 4-phosphate => 6,7-Dimethyl-8-(D-ribityl)lumazine. 5-Amino-6-(1-D-ribitylamino)uracil + L-3,4-Dihydroxybutan-2-one 4-phosphate <=> 6,7-Dimethyl-8-(D-ribityl)lumazine + 2 H2O + Orthophosphate (R04457, EC 2.5.1.78). Catalysed by 6,7-dimethyl-8-ribityllumazine synthase: CHH26_08650.
7. 6,7-Dimethyl-8-(D-ribityl)lumazine => Riboflavin. 2 6,7-Dimethyl-8-(D-ribityl)lumazine <=> Riboflavin + 5-Amino-6-(1-D-ribitylamino)uracil (R00066, EC 2.5.1.9). Catalysed by riboflavin synthase: CHH26_04335.
8. Riboflavin => FMN. ATP + Riboflavin <=> ADP + FMN (R00549, EC 2.7.1.26). Catalysed by riboflavin kinase / FMN adenylyltransferase: ribF (CHH26_01475).
9. FMN => FAD. ATP + FMN <=> Diphosphate + FAD (R00161, EC 2.7.7.2). Catalysed by riboflavin kinase / FMN adenylyltransferase: ribF.

## Further reactions
Dimethylallyl diphosphate => Dimethylallyl phosphate. Dimethylallyl diphosphate + H2O <=> Dimethylallyl phosphate + Orthophosphate (R12896, EC 3.6.1.-). Catalysed by ADP-ribose diphosphatase: CHH26_05355.
